3-deoxy-D-manno-octulosonate biosynthesis in Roseovarius albus

Class: Carbohydrate biosynthesis. Proteins placed by automatic annotation (unreviewed entries).

Sub-pathway: 3-deoxy-D-manno-octulosonate from D-ribulose 5-phosphate
Step 2 of 3: 3-deoxy-8-phosphooctulonate synthase (EC 2.5.1.55). Genes: kdsA (ROA7450_01897, A0A1X6Z4I5)
  D-arabinose 5-phosphate + phosphoenolpyruvate + H2O = 3-deoxy-alpha-D-manno-2-octulosonate-8-phosphate + phosphate [RHEA:14053]
